MapMan bin: Multi-process regulation > phosphatidylinositol and inositol phosphate system > biosynthesis > phosphatidylinositol kinase activities > phosphatidylinositol 4-kinase activities > phosphatidylinositol 4-kinase (PI4K-alpha)
Species: Carica papaya
Database: MapMan bin assignment (PLAZA 5.0)
Identifier: 27.5.1.4.2.1
Parent bin: Multi-process regulation > phosphatidylinositol and inositol phosphate system > biosynthesis > phosphatidylinositol kinase activities > phosphatidylinositol 4-kinase activities

Genes assigned to this bin (1):
- Cpa.g.sc62.125
